Amino acid metabolism > biosynthesis > aspartate family > aspartate-derived amino acids > methionine > salvage pathway > acireductone dioxygenase (ARD)
Oryza sativa ssp. indica, MapMan bin assignment (PLAZA 5.0)

Identifier: 4.1.2.2.6.4.5
Parent bin: Amino acid metabolism > biosynthesis > aspartate family > aspartate-derived amino acids > methionine > salvage pathway

Genes assigned to this bin (4):
OsR498G0305270300.01, OsR498G0408213100.01, OsR498G1018736600.01, OsR498G1018737000.01
